# Amino acid metabolism > biosynthesis > serine family > cysteine > O-acetylserine sulfydrylase (OASS)

Organism: Miscanthus sinensis
Source: MapMan bin assignment (PLAZA 5.0)

Genes assigned to this bin (4):
- Misin05G090500
- Misin06G096000
- Misin14G169700
- Misin15G178100

Identifier: 4.1.4.2.2
Parent bin: Amino acid metabolism > biosynthesis > serine family > cysteine
